Organism: Roseateles toxinivorans. Proteins placed by automatic annotation (unreviewed entries).

Sub-pathway: L-serine from 3-phospho-D-glycerate
Step 2 of 3: phosphoserine transaminase (EC 2.6.1.52). Genes: serC (DES47_10513, A0A4R6QJF9)
  O-phospho-L-serine + 2-oxoglutarate = 3-phosphooxypyruvate + L-glutamate [RHEA:14329]
  4-(phosphooxy)-L-threonine + 2-oxoglutarate = (R)-3-hydroxy-2-oxo-4-phosphooxybutanoate + L-glutamate [RHEA:16573]
Step 3 of 3: phosphoserine phosphatase (EC 3.1.3.3). Genes: DES47_101412 (A0A4R6QUN3)
  O-phospho-D-serine + H2O = D-serine + phosphate [RHEA:24873]
  O-phospho-L-serine + H2O = L-serine + phosphate [RHEA:21208]

Pathway: L-serine biosynthesis (amino-acid biosynthesis) in Roseateles toxinivorans.
